1206721.4 (emmamglass/ProbioticsAndWomensHealth): Toluene degradation
Organism: Nocardia asiatica NBRC 100129
3 reactions and 9 genes.
The model file names no subsystems; reactions are grouped by the subsystem or pathway that their identifiers have in BiGG, VMH, KEGG or MetaCyc, so a group may be only a fragment of its pathway.
Gene identifiers with a prefix, such as mtai:Mtai_v1c03880, appear to be sequence matches in KEGG and can belong to other species.

1. Dienelactone Hydrolase (rxn16084_c), EC 3.1.1.45
   2-Chloro-5-methyl-cis-dienelactone + H2O ⇌ 2-Chloro-5-methylmaleylacetate + H+  (cytosol)
   Genes: mtai:Mtai_v1c03880 or dpg:DESPIGER_0862 or llu:AKJ09_01258 or nbr:O3I_016740 or nfa:NFA_2280 or anc:GBB76_01190 or noe:CLI64_14880 or hpar:AL518_03565

2. Dienelactone Hydrolase (rxn16082_c), EC 3.1.1.45
   3-Chloro-2-methylmaleylacetate + H+ → 3-Chloro-2-methyldienelactone + H2O  (cytosol)
   Genes: mtai:Mtai_v1c03880 or dpg:DESPIGER_0862 or llu:AKJ09_01258 or nbr:O3I_016740 or nfa:NFA_2280 or anc:GBB76_01190 or noe:CLI64_14880 or hpar:AL518_03565

3. Aromatic Alcohol:Nad+ Oxidoreductase (rxn01293_c), EC 1.1.1.90
   Phenylcarbinol + NAD ⇌ Benzaldehyde + NADH + H+  (cytosol)
   Genes: nno:NONO_c46470

Genes: mtai:Mtai_v1c03880, dpg:DESPIGER_0862, llu:AKJ09_01258, nbr:O3I_016740, nfa:NFA_2280, anc:GBB76_01190, noe:CLI64_14880, hpar:AL518_03565, nno:NONO_c46470